Organism: Drosophila yakuba. Proteins placed by automatic annotation (unreviewed entries).

Other members. Genes: Dyak\GE19255 (Dyak_GE19255, B4P3X4), Dyak\GE20372 (Dyak_GE20372, B4PCT1), Dyak\GE26335 (Dyak_GE26335, B4PR38), Dyak\cerv (Dyak_GE16038, B4PWP5)

Pathway: protein sumoylation (protein modification) in Drosophila yakuba.
